EMBL GEMs Terrimicrobium sacchariphilum NM 5: Transport, extracellular
Organism: Terrimicrobium sacchariphilum NM 5
35 reactions and 23 genes.
The model file names no subsystems; reactions are grouped by the subsystem or pathway that their identifiers have in BiGG, VMH, KEGG or MetaCyc, so a group may be only a fragment of its pathway.

1. Acetaldehyde reversible transport (ACALDt)
   Acetaldehyde [extracellular space] <-> Acetaldehyde [cytosol]
   Genes: none (spontaneous)

2. 2 oxoglutarate reversible transport via symport (AKGt2r)
   2-Oxoglutarate [extracellular space] + H+ [extracellular space] <-> 2-Oxoglutarate [cytosol] + H+ [cytosol]
   Genes: WP_075080243.1

3. L arganine reversible transport via proton symport (ARGt2r)
   L-Arginine [extracellular space] + H+ [extracellular space] -> L-Arginine [cytosol] + H+ [cytosol]
   Genes: WP_075078749.1

4. ARGtiDF (ARGt5r)
   L-Arginine [extracellular space] <-> L-Arginine [cytosol]
   Genes: WP_075079929.1

5. Aspartate transport via proton symport (2 H) (ASPt2_2)
   L-Aspartate [extracellular space] + 2 H+ [extracellular space] -> L-Aspartate [cytosol] + 2 H+ [cytosol]
   Genes: WP_084400538.1

6. Benzoate transport (diffusion) (BZt)
   Benzoate [extracellular space] <-> Benzoate [cytosol]
   Genes: none (spontaneous)

7. Choline transport via proton symport (CHLt2)
   Choline [extracellular space] + H+ [extracellular space] <-> Choline [cytosol] + H+ [cytosol]

8. CO2 transporter via diffusion (CO2t)
   CO2 [extracellular space] <-> CO2 [cytosol]
   Genes: none (spontaneous)

9. L-fucose transport via proton symport (FUCt)
   L-Fucose [extracellular space] + H+ [extracellular space] <-> L-Fucose [cytosol] + H+ [cytosol]

10. Fumarate transport via proton symport (2 H) (FUMt2_2)
   Fumarate [extracellular space] + 2 H+ [extracellular space] -> Fumarate [cytosol] + 2 H+ [cytosol]
   Genes: WP_084400538.1

11. D-glucose transport in via proton symport (GLCt2)
   D-Glucose [extracellular space] + H+ [extracellular space] -> D-Glucose [cytosol] + H+ [cytosol]
   Genes: WP_075077366.1 or WP_075078992.1

12. Guanine reversible transport via proton symport (GUAt2r)
   Guanine [extracellular space] + H+ [extracellular space] -> Guanine [cytosol] + H+ [cytosol]
   Genes: WP_075080808.1

13. H2O transport via diffusion (H2Ot)
   H2O [extracellular space] <-> H2O [cytosol]
   Genes: none (spontaneous)

14. H2St
   Hydrogen sulfide [extracellular space] <-> Hydrogen sulfide [cytosol]
   Genes: none (spontaneous)

15. Hypoxanthine reversible transport via proton symport (HXANt2r)
   H+ [extracellular space] + Hypoxanthine [extracellular space] -> H+ [cytosol] + Hypoxanthine [cytosol]
   Genes: WP_075080808.1

16. Potassium reversible transport  via proton symport (Kt2r)
   H+ [extracellular space] + Potassium [extracellular space] -> H+ [cytosol] + Potassium [cytosol]
   Genes: WP_084400257.1

17. Lactose transport via proton symport (LCTSt)
   H+ [extracellular space] + Lactose [extracellular space] <-> H+ [cytosol] + Lactose [cytosol]

18. LYStiDF (LYSt5r)
   L-Lysine [extracellular space] <-> L-Lysine [cytosol]
   Genes: WP_075079929.1

19. Malate transport via proton symport (2 H) (MALt2_2)
   2 H+ [extracellular space] + L-Malate [extracellular space] -> 2 H+ [cytosol] + L-Malate [cytosol]
   Genes: WP_084400538.1

20. Maltotetraose transport via ABC system (MALTTTRabc), EC 3.6.3
   ATP [cytosol] + H2O [cytosol] + Maltotetraose [extracellular space] -> ADP [cytosol] + H+ [cytosol] + Maltotetraose [cytosol] + Phosphate [cytosol]

21. Sodium proton antiporter  HNA is 11 (NAt3_1)
   Sodium [cytosol] + H+ [extracellular space] -> H+ [cytosol] + Sodium [extracellular space]
   Genes: WP_075079338.1 or WP_075079339.1 or WP_075079340.1 or WP_075079341.1 or WP_075079836.1 or WP_084400390.1

22. Ammonia reversible transport (NH4t)
   Ammonium [extracellular space] <-> Ammonium [cytosol]
   Genes: WP_084400738.1 (can also be spontaneous)

23. O2 transport  diffusion (O2t)
   O2 [extracellular space] <-> O2 [cytosol]
   Genes: none (spontaneous)

24. Phosphate reversible transport via symport (PIt2r)
   H+ [extracellular space] + Phosphate [extracellular space] <-> H+ [cytosol] + Phosphate [cytosol]
   Genes: WP_084400262.1

25. Pantothenate reversible transport via proton symport (PNTOt2)
   H+ [extracellular space] + (R)-Pantothenate [extracellular space] <-> H+ [cytosol] + (R)-Pantothenate [cytosol]
   Genes: WP_075080384.1

26. L proline reversible transport via proton symport (PROt2r)
   H+ [extracellular space] + L-Proline [extracellular space] <-> H+ [cytosol] + L-Proline [cytosol]
   Genes: WP_075078363.1 or WP_075080362.1 or WP_084400177.1

27. Na+/Proline-L symporter (PROt4)
   Sodium [extracellular space] + L-Proline [extracellular space] -> Sodium [cytosol] + L-Proline [cytosol]
   Genes: WP_075078363.1 or WP_075080362.1

28. SO4t4 2 (SO4t4_2)
   2 Sodium [extracellular space] + Sulfate [extracellular space] -> 2 Sodium [cytosol] + Sulfate [cytosol]
   Genes: WP_075081452.1

29. Spermidine transport out via proton antiport (SPMDt3)
   Spermidine [cytosol] + H+ [extracellular space] -> H+ [cytosol] + Spermidine [extracellular space]
   Genes: WP_075078954.1

30. Succinate transport via proton symport (2 H) (SUCCt2_2)
   2 H+ [extracellular space] + Succinate [extracellular space] -> 2 H+ [cytosol] + Succinate [cytosol]
   Genes: WP_084400538.1

31. Succinate transport via proton symport (SUCCt2r)
   H+ [extracellular space] + Succinate [extracellular space] <-> H+ [cytosol] + Succinate [cytosol]
   Genes: WP_075080243.1

32. Urea transport via facilitate diffusion (UREAt)
   Urea [extracellular space] <-> Urea [cytosol]

33. Xanthine reversible transport (XANt)
   Xanthine [extracellular space] <-> Xanthine [cytosol]

34. Ornithine transport via diffusion (ORNt)
   Ornithine [extracellular space] <-> Ornithine [cytosol]
   Genes: WP_075079929.1

35. Putrescine/ornithine antiporter (PTRCORNt7)
   Ornithine [cytosol] + Putrescine [extracellular space] <-> Putrescine [cytosol] + Ornithine [extracellular space]
   Genes: WP_075079910.1

Genes: WP_075080243.1, WP_075078749.1, WP_075079929.1, WP_084400538.1, WP_075077366.1, WP_075078992.1, WP_075080808.1, WP_084400257.1, WP_075079338.1, WP_075079339.1, WP_075079340.1, WP_075079341.1, WP_075079836.1, WP_084400390.1, WP_084400738.1, WP_084400262.1, WP_075080384.1, WP_075078363.1, WP_075080362.1, WP_084400177.1, WP_075079910.1, WP_075081452.1, WP_075078954.1